Organism: Mus musculus (translated from human by orthology)

Regulation collected from pathway and interaction resources:
- Plk1 (Serine/threonine-protein kinase PLK1) acts on [this gene product] [HPRD, PhosphoPoint; PMID 11205743]
- Signalling regulators without a cited paper, each inhibits [this gene product]: Snca [Wang]
- Ar (Androgen receptor) regulates transcription of [this gene product] [HTRIdb; PMID 20610535]
- Foxp3 (Forkhead box protein P3) regulates transcription of [this gene product] [HTRIdb; PMID 20554955]
- Binding partners, no direction known: Pomp [HINT, IntAct, Lit-BM-17, SPIKE, Wang; PMID 17948026, 33961781, 35271311, 38600324, 17189198]; Psma1 [HINT, HPRD, IntAct, Lit-BM-17, Macrophage, SPIKE, Wang; PMID 14733938, 17506986, 17948026, 25599644, 29568061, 33961781, 35858375, 12376572, 26186194, 9419215, 17145710]; Psma2 [HINT, Lit-BM-17, Macrophage, SPIKE, Wang; PMID 12376572, 15887188, 17948026, 33961781, 35271311, 35858375, 19193609, 9419215, 17145710]; Psma3 [HINT, Macrophage, Wang; PMID 25599644, 33961781, 35858375, 9419215]; Psma4 [HINT, Macrophage, Wang; PMID 25599644, 26133119, 27342858, 27428775, 27493187, 27791164, 28292943, 28541292, 29167449, 29636472, 30479383, 31283222, 31292253, 31473102, 32134919, 32783951, 33961781, 34045234, 34228444, 34548400, 34702852, 34711951, 35264557, 35271311, 35477760, 35858375, 38097652, 38600324, 9419215]; Psma5 [HINT, Macrophage, Wang; PMID 33961781, 35271311, 35858375, 9419215]; Psma7 [HINT, Macrophage, Wang; PMID 17948026, 25599644, 26133119, 27342858, 27428775, 27493187, 27791164, 28292943, 28541292, 29167449, 29636472, 30479383, 31283222, 31292253, 31473102, 32134919, 32783951, 33961781, 34045234, 34228444, 34548400, 34702852, 34711951, 35264557, 35271311, 35477760, 35858375, 38097652, 38600324, 9419215]; Psmb1 [HINT, IntAct, Macrophage, SPIKE, Wang; PMID 17948026, 33961781, 35271311, 35858375, 9419215]; Psmb3 [HINT, HPRD, IntAct, Lit-BM-17, Macrophage, SPIKE, Wang; PMID 14733938, 17506986, 17948026, 25599644, 26133119, 27342858, 27428775, 27493187, 27791164, 28292943, 28541292, 29167449, 29636472, 30479383, 31283222, 31292253, 31473102, 32134919, 32783951, 33961781, 34045234, 34228444, 34548400, 34702852, 34711951, 35264557, 35271311, 35477760, 35858375, 38097652, 38600324, 9419215, 17145710]; Psmb4 [HINT, Macrophage, Wang; PMID 33961781, 35271311, 35858375, 9419215]; Psmb5 [HINT, IntAct, Lit-BM-17, Macrophage, SPIKE, Wang; PMID 14733938, 17948026, 25599644, 26133119, 27342858, 27428775, 27493187, 27791164, 28292943, 28541292, 29636472, 30479383, 31292253, 31473102, 32134919, 32783951, 33961781, 34548400, 34702852, 34711951, 35264557, 35477760, 35858375, 38097652, 38600324, 9419215, 17145710]; Psmb6 [HINT, Macrophage, Wang; PMID 33961781, 35858375, 9419215]; Psmb7 [HINT, Macrophage, Wang; PMID 20723761, 33961781, 35858375, 38600324, 9419215]; Psmb8 [HINT, Macrophage, Wang; PMID 29167449, 31283222, 34045234, 34228444, 9419215]; Psmb9 [HINT, Wang; PMID 30833792, 33961781]; Psmc1 [HINT, Macrophage, Wang; PMID 35271311, 35858375, 9620878, 9741626]; Psmc2 [HINT, Macrophage, Wang; PMID 35271311, 35858375, 9620878, 9741626]; Psmc3 [HINT, Macrophage, Wang; PMID 35271311, 35858375, 9620878, 9741626]; Psmc4 [HINT, Macrophage, Wang; PMID 35271311, 35858375, 9620878, 9741626]; Psmc5 [HINT, Macrophage, Wang; PMID 35271311, 35858375, 9620878, 9741626]; Psmc6 [HINT, Macrophage, Wang; PMID 27342858, 35271311, 35858375, 9620878, 9741626]; Psmd1 [HINT, Macrophage, Wang; PMID 35271311, 35858375, 9620878, 9741626]; Psmd11 [HINT, Macrophage, Wang; PMID 33961781, 35271311, 35858375, 9620878, 9741626]; Psmd12 [HINT, Wang; PMID 35271311, 35858375]; Psmd13 [HINT, Macrophage, Wang; PMID 35271311, 35858375, 9620878, 9741626]; Psmd2 [HINT, Macrophage, Wang; PMID 35271311, 35858375, 15653075, 9620878, 9741626]; Psmd3 [Macrophage, Wang; PMID 9620878, 9741626]; Psmd4 [HINT, Macrophage, Wang; PMID 35271311, 35858375, 9620878, 9741626]; Psmd5 [Macrophage, Wang; PMID 9620878, 9741626]; Psmd6 [HINT, Macrophage, Wang; PMID 35271311, 35858375, 9620878, 9741626]
- Binding partners, no direction known: Psmd7 [Macrophage, Wang; PMID 9620878, 9741626]; Psmd8 [Macrophage, Wang; PMID 9620878, 9741626]; Psme1 [HINT, Macrophage, Wang; PMID 33961781, 35271311, 35858375, 15653075]; Psme2 [HINT, Macrophage, Wang; PMID 33961781, 35858375, 15653075]; Psme4 [HINT, Wang; PMID 33961781, 35271311, 35858375]; Uchl5 [HINT, Wang; PMID 18922472, 19490896, 35271311]

Target: Psmb2
Identifier: Q9R1P3
Protein name: Proteasome subunit beta type-2